Notch signaling pathway - Pezoporus occidentalis (night parrot)
KEGG pathway pocc04330
Organism: Pezoporus occidentalis (night parrot) (Eukaryotes > Animals > Birds > Psittaciformes)
Genes are placed on KEGG's reference pathway by orthology. The organism may not use every step.
Only part of this genome's gene assignments is listed here.
Class: Environmental Information Processing > Signal transduction

[Interactions and regulation (reference wiring, genes placed by orthology)]
Key: -> activation, -| inhibition, => induced expression, =| repressed expression, --- binding, -+- dissociation, ..> indirect effect, -/- lost interaction, ... state change.
MFNG/LFNG/RFNG -> NOTCH1/NOTCH2 (inhibition)
NOTCH1/NOTCH2 is linked to RBPJ/RBPJL via Notch intracellular domain
RBPJ/RBPJL => HES1/HES4/134161588 [HES5]; HEYL/HEY2/HEY1
RBPJ/RBPJL --- SNW1
DLL4/DLL1 -> NOTCH1/NOTCH2
JAG1 -> NOTCH1/NOTCH2 (inhibition)
ADAM17 -> NOTCH1/NOTCH2
NUMB -| NOTCH1/NOTCH2
the complex of PSEN1/PSEN2 + NCSTN -> NOTCH1/NOTCH2
EP300 group (EP300, CREBBP, KAT2B, KAT2A) -> RBPJ/RBPJL
DVL3/DVL1 -| NOTCH1/NOTCH2
SPEN -| RBPJ/RBPJL
the complex of HDAC2/HDAC1 + CTBP1/CTBP2/134168253 [CTBP] -| RBPJ/RBPJL
HES1/HES4 -| RBPJ/RBPJL
HDAC2/HDAC1 -| RBPJ/RBPJL
the complex of HDAC2/HDAC1 + NCOR2 -| RBPJ/RBPJL

[Genes]
DVL3 (134155777): segment polarity protein dishevelled [K02353]
DVL1 (134164386): segment polarity protein dishevelled [K02353]
NOTCH1 (134175417): Notch 1 [K02599]
CTBP1 (134161003): C-terminal binding protein [K04496; EC 1.1.1.428]
134168253: C-terminal binding protein [K04496; EC 1.1.1.428]
CTBP2 (134172243): C-terminal binding protein [K04496; EC 1.1.1.428]
EP300 (134169999): E1A/CREB-binding protein [K04498; EC 2.3.1.48]
CREBBP (134172473): E1A/CREB-binding protein [K04498; EC 2.3.1.48]
PSEN1 (134169892): presenilin 1 [K04505; EC 3.4.23.-]
PSEN2 (134157120): presenilin 2 [K04522; EC 3.4.23.-]
MFNG (134155476): fringe [K05948; EC 2.4.1.222]
LFNG (134161056): fringe [K05948; EC 2.4.1.222]
RFNG (134167603): fringe [K05948; EC 2.4.1.222]
DLL4 (134172569): delta [K06051]
DLL1 (134175564): delta [K06051]
JAG1 (134159521): jagged-1 [K06052]
RBPJ (134172923): recombining binding protein suppressor of hairless [K06053]
RBPJL (134175878): recombining binding protein suppressor of hairless [K06053]
HES1 (134155812): hairy and enhancer of split 1 [K06054]
HES4 (134156076): hairy and enhancer of split 1 [K06054]
134161588: hairy and enhancer of split 5 [K06055]
NUMB (134169891): numb [K06057]
ADAM17 (134171916): disintegrin and metalloproteinase domain-containing protein 17 [K06059; EC 3.4.24.86]
KAT2B (134157813): histone acetyltransferase [K06062; EC 2.3.1.48]
KAT2A (134168217): histone acetyltransferase [K06062; EC 2.3.1.48]
SNW1 (134172766): SNW domain-containing protein 1 [K06063]
NCOR2 (134166466): nuclear receptor co-repressor 2 [K06065]
HDAC2 (134170759): histone deacetylase 1/2 [K06067; EC 3.5.1.98]
HDAC1 (134171654): histone deacetylase 1/2 [K06067; EC 3.5.1.98]
NCSTN (134167442): nicastrin [K06171]
HEYL (134169972): hairy and enhancer of split related with YRPW motif [K09091]
HEY2 (134170707): hairy and enhancer of split related with YRPW motif [K09091]
HEY1 (134175511): hairy and enhancer of split related with YRPW motif [K09091]
NOTCH2 (134162427): Notch 2 [K20994]
SPEN (134171992): Msx2-interacting protein [K25100]
